Organism: Brassica oleracea
Source: PlantRegMap

Genes with the motif in their promoter (819):
LOC106292173 LOC106292212 LOC106292343 LOC106292402 LOC106292407 LOC106292423 LOC106292437 LOC106292443 LOC106292648 LOC106292720 LOC106292730 LOC106292863 LOC106292868 LOC106292975 LOC106293177 LOC106293410 LOC106293444 LOC106293533 LOC106293568 LOC106293659 LOC106293772 LOC106293802 LOC106293804 LOC106293977 LOC106294037
LOC106294047 LOC106294088 LOC106294188 LOC106294330 LOC106294375 LOC106294377 LOC106294438 LOC106294472 LOC106294473 LOC106294505 LOC106294517 LOC106294753 LOC106294854 LOC106294950 LOC106294962 LOC106294963 LOC106294976 LOC106294996 LOC106295015 LOC106295026 LOC106295180 LOC106295198 LOC106295413 LOC106295485 LOC106295521
LOC106295668 LOC106295696 LOC106295725 LOC106295811 LOC106295823 LOC106296153 LOC106296211 LOC106296231 LOC106296254 LOC106296333 LOC106296462 LOC106296543 LOC106296548 LOC106296700 LOC106296745 LOC106296770 LOC106296804 LOC106297253 LOC106297310 LOC106297353 LOC106297379 LOC106297407 LOC106297411 LOC106297441 LOC106297461
LOC106297470 LOC106297542 LOC106297577 LOC106297589 LOC106297613 LOC106297754 LOC106297987 LOC106298011 LOC106298080 LOC106298162 LOC106298167 LOC106298175 LOC106298192 LOC106298249 LOC106298356 LOC106298430 LOC106298436 LOC106298599 LOC106298744 LOC106298764 LOC106298813 LOC106298970 LOC106299011 LOC106299079 LOC106299085
LOC106299101 LOC106299146 LOC106299163 LOC106299213 LOC106299266 LOC106299411 LOC106299456 LOC106299511 LOC106299811 LOC106299976 LOC106300071 LOC106300092 LOC106300159 LOC106300186 LOC106300197 LOC106300321 LOC106300452 LOC106300609 LOC106300627 LOC106300711 LOC106300716 LOC106300740 LOC106300912 LOC106300961 LOC106301079
LOC106301233 LOC106301340 LOC106301350 LOC106301421 LOC106301457 LOC106301458 LOC106301512 LOC106301541 LOC106301562 LOC106301572 LOC106301665 LOC106301757 LOC106301810 LOC106301812 LOC106301862 LOC106301926 LOC106301959 LOC106302053 LOC106302059 LOC106302094 LOC106302099 LOC106302118 LOC106302120 LOC106302198 LOC106302205
LOC106302244 LOC106302268 LOC106302281 LOC106302421 LOC106302449 LOC106302464 LOC106302472 LOC106302491 LOC106302523 LOC106302535 LOC106302544 LOC106302561 LOC106302652 LOC106302696 LOC106302899 LOC106302930 LOC106303014 LOC106303135 LOC106303151 LOC106303167 LOC106303284 LOC106303296 LOC106303360 LOC106303361 LOC106303398
LOC106303421 LOC106303554 LOC106303602 LOC106303631 LOC106303733 LOC106303752 LOC106303797 LOC106303851 LOC106304155 LOC106304251 LOC106304348 LOC106304398 LOC106304400 LOC106304528 LOC106304540 LOC106304542 LOC106304562 LOC106304568 LOC106304618 LOC106304621 LOC106304733 LOC106304752 LOC106304763 LOC106304821 LOC106304874
LOC106304924 LOC106304929 LOC106305038 LOC106305079 LOC106305266 LOC106305550 LOC106305926 LOC106305987 LOC106306170 LOC106306359 LOC106306382 LOC106306384 LOC106306416 LOC106306521 LOC106306671 LOC106306705 LOC106306706 LOC106306715 LOC106306738 LOC106306751 LOC106306921 LOC106307123 LOC106307132 LOC106307268 LOC106307487
LOC106307510 LOC106307533 LOC106307638 LOC106307652 LOC106307665 LOC106307745 LOC106307894 LOC106308124 LOC106308159 LOC106308247 LOC106308260 LOC106308304 LOC106308320 LOC106308346 LOC106308500 LOC106308634 LOC106308788 LOC106308821 LOC106308911 LOC106308970 LOC106308993 LOC106309002 LOC106309028 LOC106309055 LOC106309093
LOC106309240 LOC106309377 LOC106309411 LOC106309519 LOC106309600 LOC106309602 LOC106309625 LOC106309715 LOC106309765 LOC106309772 LOC106309863 LOC106309886 LOC106309923 LOC106309945 LOC106309963 LOC106310003 LOC106310032 LOC106310041 LOC106310088 LOC106310278 LOC106310310 LOC106310340 LOC106310370 LOC106310393 LOC106310419
LOC106310547 LOC106310568 LOC106310679 LOC106310884 LOC106310900 LOC106310989 LOC106310995 LOC106311041 LOC106311079 LOC106311085 LOC106311326 LOC106311405 LOC106311446 LOC106311512 LOC106311585 LOC106311604 LOC106311613 LOC106311667 LOC106311700 LOC106311724 LOC106311743 LOC106311869 LOC106311892 LOC106311973 LOC106312013
LOC106312082 LOC106312084 LOC106312166 LOC106312287 LOC106312298 LOC106312465 LOC106312556 LOC106312708 LOC106312750 LOC106312808 LOC106312877 LOC106312879 LOC106312900 LOC106312978 LOC106312987 LOC106313042 LOC106313047 LOC106313105 LOC106313150 LOC106313168 LOC106313176 LOC106313224 LOC106313270 LOC106313285 LOC106313453
LOC106313466 LOC106313547 LOC106313560 LOC106313645 LOC106313718 LOC106313742 LOC106313765 LOC106313864 LOC106314119 LOC106314153 LOC106314182 LOC106314194 LOC106314426 LOC106314461 LOC106314543 LOC106314864 LOC106314879 LOC106314905 LOC106314973 LOC106315000 LOC106315021 LOC106315204 LOC106315249 LOC106315302 LOC106315406
LOC106315426 LOC106315471 LOC106315551 LOC106315608 LOC106315615 LOC106315624 LOC106315656 LOC106315660 LOC106315703 LOC106315873 LOC106315886 LOC106316113 LOC106316120 LOC106316153 LOC106316154 LOC106316733 LOC106316767 LOC106316777 LOC106316800 LOC106316955 LOC106317112 LOC106317176 LOC106317300 LOC106317421 LOC106317436
LOC106317468 LOC106317495 LOC106317727 LOC106317743 LOC106317805 LOC106318011 LOC106318144 LOC106318181 LOC106318231 LOC106318317 LOC106318391 LOC106318405 LOC106318619 LOC106318659 LOC106318667 LOC106318713 LOC106318721 LOC106318730 LOC106318760 LOC106318817 LOC106318932 LOC106318936 LOC106319058 LOC106319069 LOC106319140
LOC106319190 LOC106319281 LOC106319420 LOC106319435 LOC106319504 LOC106319555 LOC106319652 LOC106319700 LOC106319717 LOC106319812 LOC106319844 LOC106319979 LOC106319996 LOC106319998 LOC106320161 LOC106320188 LOC106320271 LOC106320341 LOC106320349 LOC106320351 LOC106320359 LOC106320370 LOC106320396 LOC106320462 LOC106320552
LOC106320747 LOC106320774 LOC106320888 LOC106320942 LOC106321014 LOC106321052 LOC106321149 LOC106321195 LOC106321338 LOC106321572 LOC106321580 LOC106321630 LOC106321638 LOC106322061 LOC106322162 LOC106322444 LOC106322481 LOC106322518 LOC106322578 LOC106322610 LOC106322627 LOC106322673 LOC106322676 LOC106322705 LOC106322822
LOC106322856 LOC106322891 LOC106322900 LOC106322954 LOC106323066 LOC106323068 LOC106323208 LOC106323228 LOC106323253 LOC106323390 LOC106323461 LOC106323480 LOC106323516 LOC106323538 LOC106323558 LOC106323686 LOC106323776 LOC106323778 LOC106323825 LOC106323904 LOC106324045 LOC106324098 LOC106324113 LOC106324171 LOC106324186
LOC106324220 LOC106324226 LOC106324304 LOC106324316 LOC106324332 LOC106324383 LOC106324479 LOC106324681 LOC106324703 LOC106324709 LOC106324874 LOC106324924 LOC106324933 LOC106324946 LOC106325249 LOC106325395 LOC106325556 LOC106325608 LOC106325645 LOC106325650 LOC106325688 LOC106325691 LOC106325708 LOC106325770 LOC106325789
LOC106325796 LOC106325964 LOC106326062 LOC106326193 LOC106326196 LOC106326322 LOC106326542 LOC106326717 LOC106326822 LOC106326975 LOC106326976 LOC106327046 LOC106327128 LOC106327287 LOC106327329 LOC106327354 LOC106327392 LOC106327646 LOC106327803 LOC106327898 LOC106327972 LOC106328110 LOC106328145 LOC106328222 LOC106328246
LOC106328331 LOC106328416 LOC106328555 LOC106328575 LOC106328612 LOC106328615 LOC106328617 LOC106328882 LOC106328948 LOC106328964 LOC106329082 LOC106329104 LOC106329114 LOC106329130 LOC106329145 LOC106329209 LOC106329327 LOC106329392 LOC106329393 LOC106329427 LOC106329441 LOC106329552 LOC106329601 LOC106329621 LOC106329756
LOC106329763 LOC106329787 LOC106329811 LOC106329910 LOC106329971 LOC106330005 LOC106330007 LOC106330033 LOC106330058 LOC106330069 LOC106330141 LOC106330173 LOC106330221 LOC106330399 LOC106330422 LOC106330445 LOC106330639 LOC106330659 LOC106330703 LOC106330736 LOC106330750 LOC106330751 LOC106330753 LOC106330768 LOC106330787
LOC106330828 LOC106330940 LOC106330950 LOC106331043 LOC106331082 LOC106331099 LOC106331148 LOC106331430 LOC106331484 LOC106331487 LOC106331491 LOC106331569 LOC106331577 LOC106331679 LOC106331700 LOC106331770 LOC106331773 LOC106331830 LOC106331888 LOC106331894 LOC106331928 LOC106331973 LOC106332042 LOC106332244 LOC106332357
LOC106332461 LOC106332547 LOC106332576 LOC106332590 LOC106332833 LOC106332852 LOC106332901 LOC106332980 LOC106333200 LOC106333435 LOC106333447 LOC106333712 LOC106333836 LOC106333908 LOC106333959 LOC106334175 LOC106334304 LOC106334353 LOC106334397 LOC106334430 LOC106334436 LOC106334465 LOC106334660 LOC106334865 LOC106334885
LOC106335137 LOC106335208 LOC106335257 LOC106335270 LOC106335290 LOC106335296 LOC106335364 LOC106335442 LOC106335492 LOC106335499 LOC106335513 LOC106335548 LOC106335583 LOC106335590 LOC106335683 LOC106335796 LOC106335888 LOC106335923 LOC106335960 LOC106335985 LOC106336026 LOC106336083 LOC106336155 LOC106336212 LOC106336259
LOC106336282 LOC106336300 LOC106336313 LOC106336314 LOC106336363 LOC106336400 LOC106336455 LOC106336485 LOC106336548 LOC106336557 LOC106336599 LOC106336636 LOC106336707 LOC106336757 LOC106336769 LOC106336809 LOC106336811 LOC106336958 LOC106336974 LOC106336985 LOC106337171 LOC106337255 LOC106337271 LOC106337284 LOC106337321
LOC106337338 LOC106337370 LOC106337565 LOC106337583 LOC106337640 LOC106337678 LOC106337774 LOC106337856 LOC106337934 LOC106338019 LOC106338048 LOC106338058 LOC106338167 LOC106338253 LOC106338275 LOC106338278 LOC106338344 LOC106338348 LOC106338370 LOC106338374 LOC106338496 LOC106338506 LOC106338616 LOC106338633 LOC106338661
LOC106338698 LOC106338702 LOC106338763 LOC106338826 LOC106338846 LOC106338912 LOC106338915 LOC106338942 LOC106338984 LOC106338990 LOC106339012 LOC106339197 LOC106339235 LOC106339274 LOC106339289 LOC106339292 LOC106339319 LOC106339348 LOC106339388 LOC106339394 LOC106339468 LOC106339594 LOC106339688 LOC106339692 LOC106339760
LOC106339921 LOC106339935 LOC106339970 LOC106340138 LOC106340159 LOC106340192 LOC106340240 LOC106340286 LOC106340347 LOC106340478 LOC106340584 LOC106340593 LOC106340634 LOC106340728 LOC106340750 LOC106341086 LOC106341193 LOC106341281 LOC106341402 LOC106341407 LOC106341427 LOC106341429 LOC106341582 LOC106341729 LOC106341767
LOC106341805 LOC106341806 LOC106341838 LOC106341848 LOC106341898 LOC106341924 LOC106341942 LOC106341994 LOC106342133 LOC106342202 LOC106342232 LOC106342257 LOC106342540 LOC106342645 LOC106342691 LOC106342713 LOC106342716 LOC106342774 LOC106342814 LOC106342815 LOC106342997 LOC106343072 LOC106343122 LOC106343425 LOC106343477
LOC106343648 LOC106343662 LOC106343725 LOC106343777 LOC106343815 LOC106343827 LOC106343949 LOC106344015 LOC106344194 LOC106344233 LOC106344248 LOC106344302 LOC106344340 LOC106344430 LOC106344467 LOC106344556 LOC106344679 LOC106344697 LOC106344795 LOC106344848 LOC106344909 LOC106344924 LOC106344943 LOC106344951 LOC106344967
LOC106344980 LOC106345001 LOC106345060 LOC106345096 LOC106345116 orf108a orf109 TRNAG-GCC TRNAG-UCC TRNAH-GUG TRNAI-AAU TRNAK-CUU TRNAL-AAG TRNAN-GUU TRNAS-AGA TRNAS-CGA TRNAS-UGA TRNAV-AAC TRNAW-CCA

Regulon: LOC106295937 targets
